EMBL GEMs Pseudarcicella hirudinis E92 LMG 26720 CCM 7988: TCA cycle
Organism: Pseudarcicella hirudinis E92 LMG 26720 CCM 7988
3 reactions and 5 genes.
The model file names no subsystems; reactions are grouped by the subsystem or pathway that their identifiers have in BiGG, VMH, KEGG or MetaCyc, so a group may be only a fragment of its pathway.

1. Pyruvate carboxylase, EC 6.4.1.1
   ATP + Bicarbonate + Pyruvate => ADP + H+ + Oxaloacetate + Phosphate  (cytosol)
   Genes: WP_092016784.1 or WP_092019745.1

2. Pyruvate dehydrogenase (dihydrolipoamide dehydrogenase) reversible, EC 1.8.1.4
   NAD+ + Dihydrolipoamide => H+ + NADH + Lipoamide  (cytosol)
   Genes: WP_092014142.1 or WP_092019494.1

3. Oxoglutarate dehydrogenase (lipoamide), EC 1.2.4.2
   2-Oxoglutarate + H+ + Lipoamide <=> CO2 + S Succinyldihydrolipoamide  (cytosol)
   Genes: WP_092019492.1

Genes: WP_092019492.1, WP_092016784.1, WP_092019745.1, WP_092014142.1, WP_092019494.1